UDP-L-arabinose biosynthesis and transport

Organism: Eucalyptus grandis
Source: Plant Reactome R-EGR-1119574; GO: UDP-L-arabinose biosynthetic process (GO:0033358)

Inferred computationally, by protein orthology, from the curated rice pathway; names of forms and residue numbers follow that pathway's proteins.

Parent pathway: Carbohydrate metabolism

Steps, following the curated links (steps without a link are placed after those that make their inputs):

1. UDP-glucose + 2 NAD+ + H2O -->UDP-glucuronate + 2 NADH + 2 H+
Equation: UDP-Glc + 2 NAD+ + H2O → UDP-GlcA + 2 H+ + 2 NADH
Location: cytosol
Catalysed by: Homologues of UGD1, UDP-glucose 6-dehydrogenase activity (EC 1.1.1.22)
Where:
  UDP-Glc = UDP-alpha-D-glucose(2-)
  UDP-GlcA = UDP-alpha-D-glucuronate(3-)
  Homologues of UGD1 = any of LOC104425998, UGDH

2. Transport of UDP-glucuronate from cyt to golgi lumen
Equation: UDP-GlcA [cytosol] → UDP-GlcA [Golgi lumen]
Catalysed by: LOC104454361 [Golgi membrane], UDP-glucuronate transmembrane transporter activity

3. UDP-D-glucuronate + H+ -->UDP-D-xylose + CO2
Equation: H+ + UDP-GlcA → UDP-Xyl + CO2
Location: Golgi lumen
Catalysed by: Homologues of UXS, UDP-D-apiose synthase activity
Where:
  UDP-Xyl = UDP-alpha-D-xylose(2-)
  Homologues of UXS = any of LOC104421249, LOC104434023

4. L-arabinose-->beta-L-arabinose 1-phosphate
Equation: L-arabinose + ATP → beta-L-arabinose 1-phosphate + ADP
Location: cytosol
Catalysed by: LOC104437270, L-arabinokinase activity (EC 2.7.1.46)
Where:
  L-arabinose = L-arabinopyranose
Followed by: step 5

5. beta-L-arabinose 1-phosphate+UTP->UDP-L-arabinose+diphosphate
Equation: UTP + beta-L-arabinose 1-phosphate + H+ → PPi + UDP-beta-L-arabinopyranose
Location: cytosol
Catalysed by: LOC104450548, L-arabinokinase activity (EC 2.7.1.46)

6. UDP-arabinofuranose->UDP-L-arabinose
Equation: UDP-beta-L-arabinofuranose → UDP-beta-L-arabinopyranose
Location: cytosol
Catalysed by: UAM [Golgi membrane], UDP-arabinopyranose mutase activity (EC 5.4.99.30)
Where:
  UAM = complex of LOC104419440, EUGRSUZ_B01380, Ghost homologue of UAM3/RGP3

7. UDP-L-arabinopyranose->UDP-Xyl
Equation: UDP-beta-L-arabinopyranose → UDP-Xyl
Location: Golgi lumen
Catalysed by: Homologues of UEL-1 [Golgi membrane], UDP-arabinose 4-epimerase activity (EC 5.1.3.5)
Where:
  Homologues of UEL-1 = any of LOC104441235, LOC104425163

8. UDP-Xyl->UDP-L-arabinopyranose
Equation: UDP-Xyl → UDP-beta-L-arabinopyranose
Location: Golgi lumen

9. UDP-L-arabinose--->UDP-arabinofuranose
Equation: UDP-beta-L-arabinopyranose → UDP-beta-L-arabinofuranose
Location: cytosol

10. transport of UDP-AraF from cyt to Golgi
Equation: UDP-beta-L-arabinofuranose [cytosol] → UDP-beta-L-arabinofuranose [Golgi lumen]
Catalysed by: LOC104438534 [Golgi membrane], arabinose transmembrane transporter activity

Genes (12): EUGRSUZ_B01380, LOC104419440, LOC104421249, LOC104425163, LOC104425998, LOC104434023, LOC104437270, LOC104438534, LOC104441235, LOC104450548, LOC104454361, UGDH